16bestgem Ascophyllum nodosum MALE: UTP and CTP dephosphorylation I
Organism: Ascophyllum nodosum
5 reactions and 24 genes.

1. UTP:ammonia ligase(ADP-forming)
   ATP + UTP + L-glutamine + H2O -> 2 H+ + ADP + phosphate + CTP + L-glutamate  (cytosol)
   Genes: (A_nodosum_M_contig10_74_1) or (A_nodosum_M_contig576_20_1) or (A_nodosum_M_contig3439_3_6) or (A_nodosum_M_contig182_14_4) or (A_nodosum_M_contig182_14_4 and A_nodosum_M_contig3439_3_6)

2. UDP diphosphohydrolase
   UDP + H2O -> phosphate + UMP + H+  (cytosol)
   Genes: (A_nodosum_M_contig71_36_1 and A_nodosum_M_contig5396_5_1) or (A_nodosum_M_contig758_21_1) or (A_nodosum_M_contig1771_15_1) or (A_nodosum_M_contig1198_2_1 and A_nodosum_M_contig1124_5_2) or (A_nodosum_M_contig71_36_1) or (A_nodosum_M_contig2043_2_1) or (A_nodosum_M_contig5396_5_1)

3. Uridine 5'-monophosphate phosphohydrolase
   UMP + H2O -> uridine + phosphate  (cytosol)
   Genes: (A_nodosum_M_contig213_22_1 and A_nodosum_M_contig9351_1_1) or (A_nodosum_M_contig6553_2_2) or (A_nodosum_M_contig345_3_2) or (A_nodosum_M_contig954_26_5) or (A_nodosum_M_contig461_16_1) or (A_nodosum_M_contig236_14_7) or (A_nodosum_M_contig474_46_1) or (A_nodosum_M_contig344_9_1) or (A_nodosum_M_contig241_5_1) or (A_nodosum_M_contig784_62_2 and A_nodosum_M_contig664_30_3 and A_nodosum_M_contig784_63_1)

4. CDP diphosphohydrolase
   CDP + H2O -> H+ + phosphate + CMP  (cytosol)
   Genes: (A_nodosum_M_contig71_36_1 and A_nodosum_M_contig5396_5_1) or (A_nodosum_M_contig2043_2_1) or (A_nodosum_M_contig1771_15_1) or (A_nodosum_M_contig1198_2_1 and A_nodosum_M_contig1124_5_2) or (A_nodosum_M_contig5396_5_1) or (A_nodosum_M_contig758_21_1) or (A_nodosum_M_contig71_36_1)

5. Cytidine-5'-monophosphate phosphohydrolase
   CMP + H2O -> cytidine + phosphate  (cytosol)
   Genes: (A_nodosum_M_contig236_14_7) or (A_nodosum_M_contig213_22_1 and A_nodosum_M_contig9351_1_1) or (A_nodosum_M_contig6553_2_2) or (A_nodosum_M_contig954_26_5) or (A_nodosum_M_contig461_16_1) or (A_nodosum_M_contig345_3_2) or (A_nodosum_M_contig784_62_2 and A_nodosum_M_contig664_30_3 and A_nodosum_M_contig784_63_1) or (A_nodosum_M_contig474_46_1) or (A_nodosum_M_contig344_9_1) or (A_nodosum_M_contig241_5_1)

Genes: A_nodosum_M_contig10_74_1, A_nodosum_M_contig576_20_1, A_nodosum_M_contig3439_3_6, A_nodosum_M_contig182_14_4, A_nodosum_M_contig71_36_1, A_nodosum_M_contig5396_5_1, A_nodosum_M_contig758_21_1, A_nodosum_M_contig1771_15_1, A_nodosum_M_contig1198_2_1, A_nodosum_M_contig1124_5_2, A_nodosum_M_contig2043_2_1, A_nodosum_M_contig213_22_1, A_nodosum_M_contig9351_1_1, A_nodosum_M_contig6553_2_2, A_nodosum_M_contig345_3_2, A_nodosum_M_contig954_26_5, A_nodosum_M_contig461_16_1, A_nodosum_M_contig236_14_7, A_nodosum_M_contig474_46_1, A_nodosum_M_contig344_9_1, A_nodosum_M_contig241_5_1, A_nodosum_M_contig784_62_2, A_nodosum_M_contig664_30_3, A_nodosum_M_contig784_63_1